A KEGG organism pathway
Organism: Veillonella rogosae (Prokaryotes > Bacteria > other Bacillota > Veillonella)
Genes are placed on KEGG's reference pathway by orthology. The organism may not use every step.

Reactions
* UDP-glucose <=> UDP-glucuronate. UDP-glucose + H2O + 2 NAD+ <=> UDP-glucuronate + 2 NADH + 2 H+ (R00286, EC 1.1.1.22). Catalysed by UDPglucose 6-dehydrogenase: OKW85_06060.
* D-Glucose 1-phosphate => UDP-glucose. UTP + D-Glucose 1-phosphate <=> Diphosphate + UDP-glucose (R00289, EC 2.7.7.9). Catalysed by UTP--glucose-1-phosphate uridylyltransferase: galU (OKW85_06235).
* D-Ribulose 5-phosphate <=> D-Xylulose 5-phosphate (R01529, EC 5.1.3.1). Catalysed by ribulose-phosphate 3-epimerase: rpe (OKW85_05185).

This pathway is Pentose and glucuronate interconversions - Veillonella rogosae.
KEGG pathway vrg00040
Class: Metabolism > Carbohydrate metabolism
